Mureine biosynthesis in Streptomyces griseus sub griseus NBRC 13350

Genome GCF_000010605.1 (Actinomycetota); 11 of 11 orthologous groups present.

- MurA, UDP-N-acetylglucosamine enolpyruvyl transferase (COG0766; EC 2.5.1.7): SGR_RS07385 (WP_003965558.1, 509 aa), SGR_RS22800 (WP_003968814.1, 446 aa)
  phosphoenolpyruvate + UDP-N-acetyl-alpha-D-glucosamine = UDP-N-acetyl-3-O-(1-carboxyvinyl)-alpha-D-glucosamine + phosphate
- MurB, UDP-N-acetylmuramate dehydrogenase (COG0812; 1.3.1.98): SGR_RS14240 (WP_012379486.1, 351 aa)
  UDP-N-acetyl-alpha-D-muramate + NADP(+) = UDP-N-acetyl-3-O-(1-carboxyvinyl)-alpha-D-glucosamine + NADPH + H(+)
- MurC, UDP-N-acetylmuramate-alanine ligase (COG0773; EC 6.3.2.8): SGR_RS07120 (WP_012378546.1, 466 aa)
  UDP-N-acetyl-alpha-D-muramate + L-alanine + ATP = UDP-N-acetyl-alpha-D-muramoyl-L-alanine + ADP + phosphate + H(+)
- MurD, UDP-N-acetylmuramoylalanine-D-glutamate ligase (COG0771; EC 6.3.2.9): SGR_RS27025 (WP_042497379.1, 481 aa)
  UDP-N-acetyl-alpha-D-muramoyl-L-alanine + D-glutamate + ATP = UDP-N-acetyl-alpha-D-muramoyl-L-alanyl-D-glutamate + ADP + phosphate + H(+)
- MurE, UDP-N-acetylmuramyl tripeptide synthase (COG0769; EC 6.3.2.13): SGR_RS00835 (WP_012377591.1, 491 aa), SGR_RS27010 (WP_032773635.1, 523 aa), SGR_RS31530 (WP_003970626.1, 412 aa)
  UDP-N-acetyl-alpha-D-muramoyl-L-alanyl-D-glutamate + meso-2,6-diaminopimelate + ATP = UDP-N-acetyl-alpha-D-muramoyl-L-alanyl-gamma-D-glutamyl-meso-2,6-diaminopimelate + ADP + phosphate + H(+)
- MurF, UDP-N-acetylmuramyl pentapeptide synthase (COG0770; EC 6.3.2.10): SGR_RS27015 (WP_012381301.1, 473 aa)
  UDP-N-acetyl-alpha-D-muramoyl-L-alanyl-gamma-D-glutamyl-L-lysine + D-alanyl-D-alanine + ATP = UDP-N-acetyl-alpha-D-muramoyl-L-alanyl-gamma-D-glutamyl-L-lysyl-D-alanyl-D-alanine + ADP + phosphate + H(+)
- Rfe, UDP-N-acetylmuramyl pentapeptide phosphotransferase/UDP-N-acetylglucosamine-1-phosphate transferase (COG0472; EC 2.7.8.13): SGR_RS03190 (WP_012377972.1, 398 aa), SGR_RS10670 (WP_003966257.1, 462 aa), SGR_RS27020 (WP_003969702.1, 356 aa)
  UDP-N-acetyl-alpha-D-muramoyl-L-alanyl-gamma-D-glutamyl-L-lysyl-D-alanyl-D-alanine + di-trans,octa-cis-undecaprenyl phosphate = Mur2Ac(oyl-L-Ala-gamma-D-Glu-L-Lys-D-Ala-D-Ala)-di-trans,octa-cis-undecaprenyl diphosphate + UMP
- MurG, UDP-N-acetylglucosamine:LPS N-acetylglucosamine transferase (COG0707; EC 2.4.1.227): SGR_RS13195 (WP_042496319.1, 391 aa), SGR_RS27035 (WP_003969705.1, 362 aa)
  Mur2Ac(oyl-L-Ala-gamma-D-Glu-L-Lys-D-Ala-D-Ala)-di-trans,octa-cis-undecaprenyl diphosphate + UDP-N-acetyl-alpha-D-glucosamine = beta-D-GlcNAc-(1->4)-Mur2Ac(oyl-L-Ala-gamma-D-Glu-L-Lys-D-Ala-D-Ala)-di-trans,octa-cis-undecaprenyl diphosphate + UDP + H(+)
- MurI, Glutamate racemase (COG0796; EC 5.1.1.3): SGR_RS32815 (WP_012382034.1, 261 aa)
  L-glutamate = D-glutamate
- DdlA, D-alanine-D-alanine ligase (COG1181; EC 6.3.2.4): SGR_RS09425 (WP_003965994.1, 391 aa)
  2 D-alanine + ATP = D-alanyl-D-alanine + ADP + phosphate + H(+)
- Alr, Alanine racemase (COG0787; EC 5.1.1.1): SGR_RS13760 (WP_012379447.1, 392 aa), SGR_RS18205 (WP_003967862.1, 343 aa)
  L-alanine = D-alanine
